# Chromatin organisation > DNA methylation > ROS1-mediated DNA demethylation > ROS1-recruitment complex > component IDM2/IDM3

Organism: Lactuca sativa
Source: MapMan bin assignment (PLAZA 5.0)

Genes assigned to this bin (1):
- Lsat_1_v5_gn_2_64261

Identifier: 12.5.3.2.3
Parent bin: Chromatin organisation > DNA methylation > ROS1-mediated DNA demethylation > ROS1-recruitment complex
